A KEGG organism pathway
Organism: Acidilutibacter cellobiosedens (Prokaryotes > Bacteria > other Bacillota > Acidilutibacter)
Projected from a reference pathway through KEGG orthologs, so not all of it need apply to this organism.

Reactions
Riboflavin => FMN. ATP + Riboflavin <=> ADP + FMN (R00549, EC 2.7.1.26). Catalysed by riboflavin kinase / FMN adenylyltransferase: EQM13_08685.
FMN => FAD. ATP + FMN <=> Diphosphate + FAD (R00161, EC 2.7.7.2). Catalysed by riboflavin kinase / FMN adenylyltransferase: EQM13_08685.
FMN => Reduced FMN. Reduced FMN + NADP+ <=> FMN + NADPH + H+ (R05706, EC 1.5.1.38). Catalysed by FMN reductase (NADPH): EQM13_06380.
Dimethylallyl diphosphate => Dimethylallyl phosphate. Dimethylallyl diphosphate + H2O <=> Dimethylallyl phosphate + Orthophosphate (R12896, EC 3.6.1.-). Catalysed by ADP-ribose diphosphatase: EQM13_09140.
Prenol => Dimethylallyl phosphate. Prenol + ATP <=> Dimethylallyl phosphate + ADP (R12897, EC 2.7.1.-). Catalysed by hydroxyethylthiazole kinase: EQM13_04250.

The pathway described above: Riboflavin metabolism - Acidilutibacter cellobiosedens
KEGG pathway spoa00740
Class: Metabolism > Metabolism of cofactors and vitamins
